Regulon: Cagra.1595s0014 targets
Species: Capsella grandiflora
Database: PlantRegMap
Method: promoter scan with the factor's binding motif, no further support

Genes with the motif in their promoter (361):
Cagra.0133s0095, Cagra.1968s0121, Cagra.2374s0062, Cagra.1120s0004, Cagra.0259s0004, Cagra.2418s0018, Cagra.2238s0003, Cagra.3348s0005, Cagra.3364s0005, Cagra.0716s0039, Cagra.3517s0014, Cagra.0456s0015, Cagra.0824s0062, Cagra.0860s0029, Cagra.1945s0005, Cagra.0004s0025, Cagra.1671s0158, Cagra.3467s0029, Cagra.0926s0105, Cagra.0917s0032, Cagra.15951s0001, Cagra.0202s0054, Cagra.2238s0014, Cagra.0605s0105, Cagra.0712s0028,
Cagra.4553s0013, Cagra.1517s0007, Cagra.0683s0001, Cagra.2564s0023, Cagra.2240s0034, Cagra.4554s0001, Cagra.1681s0054, Cagra.0628s0001, Cagra.0569s0024, Cagra.20943s0007, Cagra.1268s0055, Cagra.0147s0019, Cagra.0084s0042, Cagra.1365s0124, Cagra.6197s0016, Cagra.0537s0001, Cagra.4909s0001, Cagra.1508s0005, Cagra.1838s0042, Cagra.4354s0018, Cagra.0147s0057, Cagra.1718s0020, Cagra.0053s0027, Cagra.0210s0007, Cagra.24962s0001,
Cagra.0084s0092, Cagra.4739s0002, Cagra.1562s0019, Cagra.2337s0010, Cagra.1508s0149, Cagra.1889s0010, Cagra.3467s0035, Cagra.0605s0064, Cagra.2519s0061, Cagra.0104s0017, Cagra.1671s0339, Cagra.5575s0008, Cagra.1822s0077, Cagra.1960s0013, Cagra.0716s0049, Cagra.10304s0008, Cagra.0086s0009, Cagra.1671s0200, Cagra.0094s0004, Cagra.0926s0097, Cagra.1361s0044, Cagra.1917s0005, Cagra.8496s0001, Cagra.0664s0046, Cagra.1226s0073,
Cagra.0239s0041, Cagra.3930s0006, Cagra.0568s0242, Cagra.3166s0001, Cagra.3467s0021, Cagra.0834s0040, Cagra.5560s0001, Cagra.3264s0008, Cagra.0434s0027, Cagra.0805s0022, Cagra.0605s0062, Cagra.0104s0008, Cagra.1629s0042, Cagra.4082s0033, Cagra.0542s0051, Cagra.12215s0004, Cagra.13960s0004, Cagra.5222s0007, Cagra.5249s0021, Cagra.3957s0023, Cagra.7079s0004, Cagra.2692s0029, Cagra.0551s0020, Cagra.1671s0367, Cagra.1752s0003,
Cagra.0993s0035, Cagra.3285s0016, Cagra.0342s0041, Cagra.7993s0003, Cagra.2961s0048, Cagra.4111s0008, Cagra.14740s0001, Cagra.3132s0015, Cagra.0487s0010, Cagra.2240s0027, Cagra.0334s0022, Cagra.0716s0002, Cagra.1681s0055, Cagra.15225s0006, Cagra.0487s0019, Cagra.0990s0009, Cagra.3981s0002, Cagra.4095s0002, Cagra.10399s0012, Cagra.1226s0005, Cagra.1157s0025, Cagra.1080s0008, Cagra.1671s0338, Cagra.2793s0009, Cagra.7079s0003,
Cagra.6254s0030, Cagra.0925s0057, Cagra.5641s0029, Cagra.2007s0035, Cagra.1671s0184, Cagra.7167s0007, Cagra.5118s0039, Cagra.14373s0003, Cagra.3790s0013, Cagra.2660s0002, Cagra.15158s0003, Cagra.9728s0001, Cagra.2991s0012, Cagra.1317s0004, Cagra.0622s0003, Cagra.1300s0003, Cagra.2117s0042, Cagra.2455s0003, Cagra.1383s0012, Cagra.6942s0010, Cagra.2897s0026, Cagra.2799s0001, Cagra.21934s0001, Cagra.0568s0148, Cagra.0824s0126,
Cagra.0605s0104, Cagra.4331s0005, Cagra.2858s0002, Cagra.2519s0018, Cagra.3782s0022, Cagra.2611s0001, Cagra.0427s0003, Cagra.3501s0043, Cagra.2350s0051, Cagra.1383s0010, Cagra.0897s0086, Cagra.1981s0040, Cagra.0301s0023, Cagra.0268s0006, Cagra.0084s0002, Cagra.0684s0037, Cagra.1390s0027, Cagra.4622s0004, Cagra.3517s0016, Cagra.5641s0030, Cagra.14044s0003, Cagra.15542s0003, Cagra.1671s0368, Cagra.1459s0001, Cagra.1822s0046,
Cagra.0301s0022, Cagra.4915s0001, Cagra.1671s0043, Cagra.0926s0096, Cagra.4961s0011, Cagra.0612s0018, Cagra.5118s0040, Cagra.2248s0010, Cagra.5588s0003, Cagra.2858s0003, Cagra.0824s0127, Cagra.1246s0004, Cagra.1226s0035, Cagra.0897s0017, Cagra.0690s0046, Cagra.0897s0073, Cagra.3807s0032, Cagra.4290s0012, Cagra.1390s0021, Cagra.6296s0005, Cagra.3427s0004, Cagra.13923s0002, Cagra.3356s0023, Cagra.1642s0079, Cagra.0946s0044,
Cagra.1981s0024, Cagra.2238s0012, Cagra.2935s0006, Cagra.2179s0054, Cagra.6631s0001, Cagra.8477s0014, Cagra.3145s0008, Cagra.17854s0001, Cagra.0316s0079, Cagra.3545s0004, Cagra.2566s0012, Cagra.0698s0029, Cagra.6333s0009, Cagra.4268s0012, Cagra.0301s0113, Cagra.8556s0001, Cagra.1838s0043, Cagra.2175s0018, Cagra.1981s0025, Cagra.0897s0066, Cagra.1981s0011, Cagra.2516s0015, Cagra.0448s0009, Cagra.0248s0093, Cagra.3514s0002,
Cagra.20881s0001, Cagra.1043s0003, Cagra.0917s0065, Cagra.12385s0003, Cagra.1562s0045, Cagra.0596s0011, Cagra.1531s0001, Cagra.1884s0003, Cagra.1822s0034, Cagra.3706s0046, Cagra.0917s0036, Cagra.10668s0001, Cagra.1085s0012, Cagra.11216s0004, Cagra.1508s0126, Cagra.8085s0007, Cagra.0483s0027, Cagra.3841s0004, Cagra.7865s0004, Cagra.7094s0014, Cagra.2175s0043, Cagra.15822s0014, Cagra.0926s0118, Cagra.4297s0003, Cagra.1508s0012,
Cagra.13170s0002, Cagra.2418s0019, Cagra.1008s0002, Cagra.0076s0003, Cagra.3706s0044, Cagra.5996s0003, Cagra.1399s0002, Cagra.8967s0014, Cagra.0239s0054, Cagra.12893s0001, Cagra.16288s0001, Cagra.7352s0004, Cagra.0216s0024, Cagra.2175s0019, Cagra.3954s0001, Cagra.0824s0009, Cagra.0690s0047, Cagra.3138s0003, Cagra.0666s0011, Cagra.2238s0060, Cagra.11739s0001, Cagra.1914s0023, Cagra.7999s0002, Cagra.2240s0039, Cagra.3745s0023,
Cagra.0596s0012, Cagra.0084s0058, Cagra.2864s0003, Cagra.1209s0007, Cagra.5647s0034, Cagra.24870s0001, Cagra.10221s0017, Cagra.2231s0017, Cagra.3474s0009, Cagra.3366s0003, Cagra.0493s0014, Cagra.0210s0011, Cagra.2350s0036, Cagra.2235s0017, Cagra.0182s0001, Cagra.1822s0040, Cagra.0566s0018, Cagra.0495s0027, Cagra.0248s0060, Cagra.1317s0020, Cagra.8436s0004, Cagra.5862s0012, Cagra.0407s0008, Cagra.1822s0045, Cagra.1671s0269,
Cagra.0799s0105, Cagra.6368s0004, Cagra.4395s0184, Cagra.1914s0017, Cagra.1695s0031, Cagra.0542s0042, Cagra.0568s0112, Cagra.2117s0059, Cagra.6372s0001, Cagra.13726s0004, Cagra.1472s0011, Cagra.1232s0017, Cagra.3706s0059, Cagra.6133s0034, Cagra.1131s0008, Cagra.4137s0016, Cagra.1822s0009, Cagra.2281s0026, Cagra.1511s0003, Cagra.0255s0026, Cagra.13073s0001, Cagra.0943s0006, Cagra.0796s0020, Cagra.0575s0002, Cagra.0736s0033,
Cagra.2240s0038, Cagra.0114s0005, Cagra.1671s0244, Cagra.0001s0025, Cagra.2623s0002, Cagra.1365s0057, Cagra.4669s0005, Cagra.1398s0039, Cagra.10221s0022, Cagra.8287s0005, Cagra.1268s0026, Cagra.15036s0037, Cagra.1264s0014, Cagra.0684s0003, Cagra.1671s0360, Cagra.4673s0003, Cagra.2515s0039, Cagra.17504s0001, Cagra.11694s0001, Cagra.1022s0001, Cagra.0860s0007, Cagra.5224s0007, Cagra.5476s0001, Cagra.0434s0018, Cagra.2104s0006,
Cagra.1752s0004, Cagra.0917s0069, Cagra.1383s0063, Cagra.0894s0002, Cagra.1310s0016, Cagra.3055s0001, Cagra.0622s0004, Cagra.4006s0022, Cagra.7793s0004, Cagra.1216s0021, Cagra.1078s0020
